EMBL GEMs Labilibacter aurantiacus HQYD1: Alanine and Aspartate Metabolism
Organism: Labilibacter aurantiacus HQYD1
7 reactions and 11 genes.
The model file names no subsystems; reactions are grouped by the subsystem or pathway that their identifiers have in BiGG, VMH, KEGG or MetaCyc, so a group may be only a fragment of its pathway.

reaction | equation | compartment | EC | gene rule | PMID
Alanine racemase | L-Alanine ⇌ D-Alanine | cytosol | 5.1.1.1 | WP_068472784.1 | -
L-alanine transaminase | 2-Oxoglutarate + L-Alanine ⇌ L-Glutamate + Pyruvate | cytosol | 2.6.1.2 | WP_075601635.1 or WP_075601674.1 | -
Aspartate transaminase | 2-Oxoglutarate + L-Aspartate ⇌ L-Glutamate + Oxaloacetate | cytosol | 2.6.1.1 | WP_068473427.1 or WP_075601635.1 or WP_075601674.1 or WP_075603583.1 or WP_075603770.1 or WP_075603879.1 | -
L-asparaginase | L-Asparagine + H2O → L-Aspartate + Ammonium | periplasm | 3.5.1.38 | WP_071792524.1 | -
L-asparaginase | L-Asparagine + H2O → L-Aspartate + Ammonium | cytosol | 3.5.1.38 | WP_068472203.1 or WP_071792524.1 | -
Asparagine synthase (glutamine-hydrolysing) | L-Aspartate + ATP + L-Glutamine + H2O → AMP + L-Asparagine + L-Glutamate + H+ + Diphosphate | cytosol | 6.3.5.4 | WP_068471846.1 | -
L-aspartase | L-Aspartate → Fumarate + Ammonium | cytosol | 4.3.1.1 | WP_068474871.1 | -